# PGSC0003DMG400017535 targets

Organism: Solanum tuberosum
Source: PlantRegMap
Method: promoter scan with the factor's binding motif, no further support

Genes with the motif in their promoter (50):
PGSC0003DMG400027598 PGSC0003DMG400010472 PGSC0003DMG400011724 PGSC0003DMG400026275 PGSC0003DMG400022234 PGSC0003DMG400038046 PGSC0003DMG400024922 PGSC0003DMG400030417 PGSC0003DMG400001888 PGSC0003DMG400003731 PGSC0003DMG400040141 PGSC0003DMG400021507 PGSC0003DMG400013911 PGSC0003DMG400030806 PGSC0003DMG400029879 PGSC0003DMG400014723 PGSC0003DMG400036444 PGSC0003DMG400009417 PGSC0003DMG402030920 PGSC0003DMG400039014 PGSC0003DMG400028072 PGSC0003DMG400014535 PGSC0003DMG400017456 PGSC0003DMG400018403 PGSC0003DMG400015608
PGSC0003DMG400042105 PGSC0003DMG400026956 PGSC0003DMG400026560 PGSC0003DMG400030274 PGSC0003DMG401009595 PGSC0003DMG400006089 PGSC0003DMG400021925 PGSC0003DMG402002635 PGSC0003DMG400040947 PGSC0003DMG400018866 PGSC0003DMG400045766 PGSC0003DMG400007702 PGSC0003DMG400014178 PGSC0003DMG400041651 PGSC0003DMG400041650 PGSC0003DMG402002516 PGSC0003DMG400012831 PGSC0003DMG400023169 PGSC0003DMG400008925 PGSC0003DMG400002049 PGSC0003DMG400013068 PGSC0003DMG400042337 PGSC0003DMG400043984 PGSC0003DMG400001767 PGSC0003DMG400014513
